A KEGG organism pathway
Organism: Nicotiana tabacum (common tobacco) (Eukaryotes > Plants > Eudicots > Nightshade family)
The steps and any description are KEGG's general ones. This genome's genes are matched to them by orthology.

Reactions
4-Hydroxy-3-methoxy-benzaldehyde => Vanillylamine. 4-Hydroxy-3-methoxy-benzaldehyde + L-Alanine <=> Vanillylamine + Pyruvate (R12622, EC 2.6.1.119). Catalysed by vanillin aminotransferase: 107759660.
(6E)-8-Methylnon-6-enoyl-CoA + Vanillylamine => Capsaicin. (6E)-8-Methylnon-6-enoyl-CoA + Vanillylamine <=> Capsaicin + CoA (R12626, EC 2.3.2.35). Catalysed by capsaicin synthase: 107792171.
Cholesterol => 22-Hydroxycholesterol. Cholesterol + [Reduced NADPH---hemoprotein reductase] + Oxygen <=> 22-Hydroxycholesterol + [Oxidized NADPH---hemoprotein reductase] + H2O (R12846, EC 1.14.14.-). Catalysed by cholesterol 22-hydroxylase: 107786800, 107827238.
22-Hydroxycholesterol => 22,26-Dihydroxycholesterol. 22-Hydroxycholesterol + [Reduced NADPH---hemoprotein reductase] + Oxygen <=> 22,26-Dihydroxycholesterol + [Oxidized NADPH---hemoprotein reductase] + H2O (R12847, EC 1.14.14.-). Catalysed by 22-hydroxycholesterol 26-hydroxylase: 107786801, 107797875.
22,26-Dihydroxycholesterol => 16alpha,22,26-Trihydroxycholesterol. 22,26-Dihydroxycholesterol + 2-Oxoglutarate + Oxygen <=> 16alpha,22,26-Trihydroxycholesterol + Succinate + CO2 (R12848, EC 1.14.11.-). Catalysed by 22,26-dihydroxycholesterol 16alpha-hydroxylase: 107825280, 107826568.

Name of this pathway: Biosynthesis of various alkaloids - Nicotiana tabacum (common tobacco)
KEGG pathway nta00996
Class: Metabolism > Biosynthesis of other secondary metabolites
